Organism: Oryza sativa ssp. indica
Source: MapMan bin assignment (PLAZA 5.0)

Double-strand break kinase (1):
OsR498G0100024500.01

Regulator (2):
OsR498G0204230000.01, OsR498G0612065100.01

Checkpoint activation (7):
OsR498G0202887600.01, OsR498G0305550100.01, OsR498G0305928400.01, OsR498G0408941200.01, OsR498G0611576400.01, OsR498G0613327400.01, OsR498G1119545100.01

MapMan bin: DNA damage response > DNA damage sensing and signalling
Identifier: 14.1
Parent bin: DNA damage response
Child terms with annotated genes: DNA damage response > DNA damage sensing and signalling > DNA double-strand break response kinase (ATM) (1); DNA damage response > DNA damage sensing and signalling > DNA damage response regulator (SOG1) (2); DNA damage response > DNA damage sensing and signalling > DNA damage checkpoint activation (7)
